MapMan bin: Cell cycle organisation > DNA replication > telomere replication > telomeric dsDNA-binding protein
Species: Schrenkiella parvula
Database: MapMan bin assignment (PLAZA 5.0)
Identifier: 13.2.5.3
Parent bin: Cell cycle organisation > DNA replication > telomere replication

Genes assigned to this bin (14):
Sp5g15110, Sp6g30200, Sp6g21110, Sp5g08590, Sp5g00980, Sp3g10700, Sp2g18670, Sp5g27710, Sp1g06270, Sp4g19310, Sp7g08980, Sp1g05620, Sp6g20000, Sp1g15600
